Organism: Dyella thiooxydans. Proteins placed by automatic annotation (unreviewed entries).

Sub-pathway: dimethylallyl diphosphate from (2E)-4-hydroxy-3-methylbutenyl diphosphate
Step 1 of 1: 4-hydroxy-3-methylbut-2-enyl diphosphate reductase (EC 1.17.7.4). Genes: ispH (ATSB10_12050, A0A161J7A2)
  isopentenyl diphosphate + 2 oxidized [2Fe-2S]-[ferredoxin] + H2O = (2E)-4-hydroxy-3-methylbut-2-enyl diphosphate + 2 reduced [2Fe-2S]-[ferredoxin] + 2 H(+) [RHEA:24488]
  dimethylallyl diphosphate + 2 oxidized [2Fe-2S]-[ferredoxin] + H2O = (2E)-4-hydroxy-3-methylbut-2-enyl diphosphate + 2 reduced [2Fe-2S]-[ferredoxin] + 2 H(+) [RHEA:24825]

Pathway: dimethylallyl diphosphate biosynthesis (isoprenoid biosynthesis) in Dyella thiooxydans.
